CRISPR-Cas system in Pseudothauera hydrothermalis GD-2

Genome GCF_003345255.1 (Betaproteobacteria); 15 of 46 orthologous groups present.

- Cas3, CRISPR-Cas type I system-associated endonuclease/helicase Cas3 (COG1203): DIE29_RS14180 (WP_102042945.1, 859 aa)
- Cmr4, CRISPR-Cas system type III CMR-effector complex subunit Cmr4, RAMP superfamily Cas7 group (COG1336): DIE29_RS06045 (WP_114649464.1, 308 aa)
- Cas2, CRISPR/Cas system-associated endoribonuclease Cas2 (COG1343): DIE29_RS06000 (WP_114649456.1, 115 aa), DIE29_RS06015 (WP_114649459.1, 94 aa)
- Cas10, CRISPR/Cas system-associated protein Cas10, large subunit of type III CRISPR-Cas systems, contains HD superfamily nuclease domain (COG1353): DIE29_RS06065 (WP_102041943.1, 979 aa)
- Cmr1, CRISPR-Cas system type III CMR-effector complex subunit Cmr1, RAMP superfamily Cas7 group (COG1367): DIE29_RS06070 (WP_158640307.1, 359 aa)
- Cas1, CRISPR-Cas system-associated integrase Cas1 (COG1518): DIE29_RS06005 (WP_114649457.1, 268 aa), DIE29_RS06010 (WP_114649458.1, 330 aa), DIE29_RS14215 (WP_114650191.1, 308 aa)
- Cmr6, CRISPR/Cas system CMR subunit Cmr6, Cas7 group, RAMP superfamily (COG1604): DIE29_RS06035 (WP_114649462.1, 403 aa)
- Cas5, CRISPR/Cas system-associated protein Cas5, RAMP superfamily (COG1688): DIE29_RS14200 (WP_102042949.1, 222 aa)
- Cmr5, CRISPR-Cas system type III CMR-effector complex small subunit Cmr5 (COG3337): DIE29_RS06040 (WP_114649463.1, 131 aa)
- Csa3, CRISPR-associated protein Csa3, CARF domain (COG3415): DIE29_RS02970 (WP_114649170.1, 344 aa)
- Cas6a, CRISPR/Cas system endoribonuclease Cas6, RAMP superfamily (COG5551): DIE29_RS06020 (WP_162860596.1, 323 aa)
- Cas6e, CRISPR-Cas system endoribonuclease Cas6e, RAMP superfamily (COG5934): DIE29_RS14195 (WP_102042948.1, 385 aa)
- Cas8e, CRISPR-Cas system type I-E effector complex large subunit Cas8e (COG5942): DIE29_RS14185 (WP_102042946.1, 518 aa)
- Cse2gr11, CRISPR-Cas system type I-E effector complex small subunit Cse2 (COG5949): DIE29_RS14190 (WP_102042947.1, 181 aa)
- Csx10gr5, CRISPR-Cas system type II-D effector complex subunit Csx10, RAMP superfamily Cas5 group (COG5950): DIE29_RS06060 (WP_114649467.1, 379 aa)
Not found in this genome: Csm5 (COG1332), Csm3 (COG1337), Csm2 (COG1421), Cas4 (COG1468), Csx1 (COG1517), Csm4 (COG1567), Cas6 (COG1583), Cmr3 (COG1769), Cas7 (COG1857), Cas3 (COG2254), Cas9 (COG3513), Cas7 (COG3649), Csm6 (COG4006), Cas4 (COG4343), Cas10d (COG5930), Cas12a (COG5931), Cas3f (COG5932), Cas5f (COG5933), Cas6f (COG5935), Cas7f (COG5936), Cas8a4 (COG5937), Cas8b1 (COG5938), Cas8b2 (COG5939), Cas8b3 (COG5940), Cas8c (COG5941), Cas8f (COG5943), Cas8g1 (COG5944), Csb1gr7 (COG5945), Csb5gr5 (COG5946), Csc1gr5 (COG5947), Csc2gr7 (COG5948)
